Organism: Jiangella ureilytica. Proteins placed by automatic annotation (unreviewed entries).

Sub-pathway: UDP-N-acetyl-alpha-D-glucosamine from N-acetyl-alpha-D-glucosamine 1-phosphate
Step 1 of 1: UDP-N-acetylglucosamine diphosphorylase (EC 2.7.7.23); glucosamine-1-phosphate N-acetyltransferase (EC 2.3.1.157). Genes: glmU (E1212_07035, A0A4R4RX17)
  N-acetyl-alpha-D-glucosamine 1-phosphate + UTP + H(+) = UDP-N-acetyl-alpha-D-glucosamine + diphosphate [RHEA:13509]
  alpha-D-glucosamine 1-phosphate + acetyl-CoA = N-acetyl-alpha-D-glucosamine 1-phosphate + CoA + H(+) [RHEA:13725]

Pathway: UDP-N-acetyl-alpha-D-glucosamine biosynthesis (nucleotide-sugar biosynthesis) in Jiangella ureilytica.
